Carbohydrate-active enzymes of one genome, by CAZy family (locus or protein name [GenBank protein]).
Glycoside Hydrolases (GH) in 51 proteins; GlycosylTransferases (GT) in 46 proteins; Carbohydrate Esterases (CE) in 6 proteins; Carbohydrate-Binding Modules (CBM) in 8 proteins

GH1 (2): EWM66_19465 [QDG06411.1]; EWM66_18435 (AscB) [QDG06237.1]
GH2 (2): EWM66_20390 (EbgA) [QDG06565.1]; EWM66_02475 [QDG03662.1]
GH3 (2): EWM66_15515 (BglX) [QDG05732.1]; EWM66_07815 (NagZ) [QDG04544.1]
GH4 (3): EWM66_26485 [QDG07633.1]; EWM66_23850 [QDG07189.1]; EWM66_12705 [QDG05293.1]
GH8 (1): EWM66_22750 (BcsZ) [QDG06998.1]
GH13 (5): EWM66_22985 [QDG07040.1]; EWM66_27120 (TreC) [QDG07746.1]; EWM66_09945 (fragment) [QDG04866.1]; EWM66_13725 [QDG05475.1]; EWM66_09940 (fragment) [QDG04865.1]
GH23 (4): EWM66_17610 (MltF) [QDG06115.1]; EWM66_19810 (MltC) [QDG08099.1]; EWM66_27805 [QDG07865.1]; EWM66_08810 (EmtA) [QDG04706.1]
GH23+CBM50+CBM50 (1): EWM66_01630 [QDG03519.1]
GH24 (8): EWM66_15330 [QDG05705.1]; EWM66_25750 [QDG07505.1]; EWM66_11330 [QDG05078.1]; EWM66_14120 [QDG05531.1]; EWM66_08050 [QDG04583.1]; EWM66_06095 [QDG04296.1]; EWM66_06670 [QDG04371.1]; EWM66_04730 [QDG04057.1]
GH25 (1): EWM66_14995 [QDG05662.1]
GH31 (2): EWM66_24870 [QDG07360.1]; EWM66_23410 (YicI) [QDG07118.1]
GH32 (1): EWM66_16655 [QDG05941.1]
GH37 (1): EWM66_22690 (TreF) [QDG06986.1]
GH63 (1): EWM66_20410 [QDG06569.1]
GH65 (1): EWM66_09980 [QDG04872.1]
GH73 (2): EWM66_22980 [QDG07039.1]; EWM66_07680 (FlgJ) [QDG04517.1]
GH77 (1): EWM66_21975 [QDG06858.1]
GH102 (1): EWM66_18920 [QDG06325.1]
GH103 (1): EWM66_18360 [QDG06224.1]
GH104 (1): EWM66_08480 [QDG04649.1]
GH127 (1): EWM66_23015 [QDG07045.1]
GH186 (2): EWM66_07520 [QDG07946.1]; EWM66_10505 [QDG04945.1]
GHnc (3): EWM66_19140 [QDG06362.1]; EWM66_23630 [QDG07153.1]; EWM66_07760 (YceG) [QDG04533.1]
GT2 (10): EWM66_14675 [QDG05608.1]; EWM66_14765 (WcaE) [QDG05624.1]; EWM66_14785 (WcaA) [QDG05627.1]; EWM66_16140 [QDG05848.1]; EWM66_14685 [QDG05609.1]; EWM66_22760 [QDG07000.1]; EWM66_23215 [QDG07082.1]; EWM66_22345 [QDG06928.1]; EWM66_07525 (MdoH) [QDG04489.1]; EWM66_06810 (PgaC) [QDG04389.1]
GT4 (7): EWM66_14660 [QDG05605.1]; EWM66_14710 (fragment) [QDG05614.1]; EWM66_14705 (fragment) [QDG05613.1]; EWM66_14740 (WcaI) [QDG05620.1]; EWM66_23255 [QDG07090.1]; EWM66_23280 [QDG07094.1]; EWM66_00545 [QDG03321.1]
GT5 (1): EWM66_22055 (GlgA) [QDG06872.1]
GT8 (2): EWM66_23270 [QDG07092.1]; EWM66_23260 [QDG07091.1]
GT9 (3): EWM66_23245 (RfaC) [QDG07088.1]; EWM66_23240 (RfaF) [QDG07087.1]; EWM66_23285 (RfaQ) [QDG07095.1]
GT19 (1): EWM66_01480 [QDG03497.1]
GT26 (1): EWM66_24425 [QDG07288.1]
GT28 (1): EWM66_01035 (MurG) [QDG03414.1]
GT30 (1): EWM66_23290 [QDG07096.1]
GT35 (2): EWM66_21980 [QDG06859.1]; EWM66_22050 [QDG06871.1]
GT44 (3): EWM66_19920 (fragment) [QDG06484.1]; EWM66_00370 (fragment) [QDG03299.1]; EWM66_00375 (fragment) [QDG03300.1]
GT51 (4): EWM66_17415 [QDG06078.1]; EWM66_21875 [QDG06838.1]; EWM66_21060 [QDG06691.1]; EWM66_01320 [QDG03468.1]
GT56 (1): EWM66_24415 (RffT) [QDG07286.1]
GT83 (1): EWM66_16155 [QDG05851.1]
GT119 (2): EWM66_03880 (RodA) [QDG03920.1]; EWM66_01030 (FtsW) [QDG03413.1]
GT120 (1): EWM66_24420 [QDG07287.1]
GT121 (1): EWM66_23250 (RfaL) [QDG07089.1]
GTnc (4): EWM66_14775 (WcaC) [QDG05625.1]; EWM66_03500 (NrfB) [QDG03851.1]; EWM66_04810 (Nleb2) [QDG04062.1]; EWM66_19905 [QDG06482.1]
CE4+GH153 (1): EWM66_06815 (PgaB) [QDG04390.1]
CE8 (1): EWM66_04610 [QDG04038.1]
CE9 (2): EWM66_20680 (NagA) [QDG06622.1]; EWM66_04070 [QDG03946.1]
CE11 (1): EWM66_01065 [QDG03420.1]
CEnc (1): EWM66_27365 [QDG08155.1]
CBM34+GH13 (1): EWM66_02755 [QDG03716.1]
CBM48+GH13 (2): EWM66_22070 (GlgB) [QDG06875.1]; EWM66_22065 (GlgX) [QDG06874.1]
CBM50 (4): EWM66_18170 [QDG06194.1]; EWM66_19280 [QDG06380.1]; EWM66_18555 (NlpD) [QDG06260.1]; EWM66_13350 (MepM) [QDG05413.1]

The entry described above is Escherichia coli O157:H7 COPRO21317.